S-adenosyl-L-methionine biosynthesis in Lentilactobacillus kosonis

Class: Amino-acid biosynthesis. Proteins placed by automatic annotation (unreviewed entries).

Other members. Genes: NBRC111893_901 (A0A401FK43)
